β-alanine biosynthesis I

Organism: Sorghum bicolor
Source: SorghumCyc 1.0.1 (computationally predicted pathway/genome database)

Steps:
1. spermine + O2 + H2O => 1-(3-aminopropyl)-4-aminobutanal + 1,3-diaminopropane + H2O2 (EC 1.5.3.11; RXN-6421)
   enzyme: polyamine oxidase, putative, encoded by Sb07g005780.1 (SB07G005780.1), Sb07g003130.1 (SB07G003130.1), Sb06g032460.1 (SB06G032460.1), Sb06g032450.1 (SB06G032450.1), Sb06g028970.1 (SB06G028970.1), Sb06g025190.1 (SB06G025190.1), Sb04g027490.1 (SB04G027490.1), Sb03g032650.1 (SB03G032650.1), Sb01g044230.2 (SB01G044230.2), Sb01g044230.1 (SB01G044230.1), Sb01g030750.1 (SB01G030750.1)
2. 1-(3-aminopropyl)-4-aminobutanal => 1-(3-aminopropyl)-pyrrolinium + H2O (RXN-6424; spontaneous)
3. 1-(3-aminopropyl)-pyrrolinium => 1,5-diazabicyclononane (RXN-6425; spontaneous)
4. H2O + an acceptor + spermidine => a reduced acceptor + 4-aminobutanal + 1,3-diaminopropane (EC 1.5.99.6; SPERMIDINE-DEHYDROGENASE-RXN)
   enzyme: polyamine oxidase, putative, encoded by Sb07g005780.1 (SB07G005780.1), Sb07g003130.1 (SB07G003130.1), Sb06g032460.1 (SB06G032460.1), Sb06g032450.1 (SB06G032450.1), Sb06g028970.1 (SB06G028970.1), Sb06g025190.1 (SB06G025190.1), Sb04g027490.1 (SB04G027490.1), Sb03g032650.1 (SB03G032650.1), Sb01g044230.2 (SB01G044230.2), Sb01g044230.1 (SB01G044230.1), Sb01g030750.1 (SB01G030750.1)
5. 1,3-diaminopropane + H2O + O2 => 3-aminopropionaldehyde + ammonia + H2O2 (EC 1.4.3.6; RXN-6381)
   enzyme: histamine oxidase, putative, encoded by Sb02g007930.1 (SB02G007930.1), Sb02g031550.1 (SB02G031550.1), Sb02g036990.1 (SB02G036990.1), Sb06g004290.1 (SB06G004290.1), Sb06g020020.1 (SB06G020020.1), Sb04g028410.1 (SB04G028410.1)
   enzyme: unnamed (annotated "amine metabolic process"), encoded by Sb02g036980.1 (SB02G036980.1)
   follows step 1
6. 3-aminopropionaldehyde + NAD(P)+ + H2O => β-alanine + NAD(P)H (EC 1.2.1.3; RXN-6382)
   no enzyme is linked to this step in the database
7. 4-aminobutanal => 1-pyrroline + H2O (EC 2.6.1.82; RXN-6423; spontaneous)
   follows step 4

Genes (18): Sb07g005780.1, Sb07g003130.1, Sb06g032460.1, Sb06g032450.1, Sb06g028970.1, Sb06g025190.1, Sb04g027490.1, Sb03g032650.1, Sb01g044230.2, Sb01g044230.1, Sb01g030750.1, Sb02g007930.1, Sb02g031550.1, Sb02g036980.1, Sb02g036990.1, Sb06g004290.1, Sb06g020020.1, Sb04g028410.1

Identifier: PWY-3981
Synonyms: β-alanine biosynthesis from polyamines
Pathway class: β Alanine Biosynthesis
Linked pathways: spermine -> spermine biosynthesis; spermidine -> spermidine biosynthesis; β-alanine -> pantothenate biosynthesis III -> pantothenate biosynthesis II
Expected taxonomic range: Magnoliophyta
Evidence: computational
